Organism: Taibaiella lutea. Proteins placed by automatic annotation (unreviewed entries).

Sub-pathway: (S)-malate from fumarate
Step 1 of 1: fumarate hydratase (EC 4.2.1.2). Genes: fumC (F0919_13460, A0A5M6CHW3)
  (S)-malate = fumarate + H2O [RHEA:12460]

Sub-pathway: oxaloacetate from (S)-malate (quinone route)
Step 1 of 1: malate dehydrogenase (quinone) (EC 1.1.5.4). Genes: mqo (F0919_12985, A0A5M6CK07)
  (S)-malate + a quinone = a quinol + oxaloacetate [RHEA:46012]

Sub-pathway: isocitrate from oxaloacetate
Step 2 of 2: aconitate hydratase (EC 4.2.1.3). Genes: F0919_16645 (A0A5M6CBA7)
  citrate = D-threo-isocitrate [RHEA:10336]

Sub-pathway: succinate from succinyl-CoA (ligase route)
Step 1 of 1: succinate--CoA ligase (ADP-forming) (EC 6.2.1.5); succinate--CoA ligase (GDP-forming) (EC 6.2.1.4). Genes: sucD (F0919_17685, A0A5M6CBT2), sucC (F0919_01015, A0A5M6CM32)
  succinate + ATP + CoA = succinyl-CoA + ADP + phosphate [RHEA:17661]
  GTP + succinate + CoA = succinyl-CoA + GDP + phosphate [RHEA:22120]

Not placed at a step:
Other members. Genes: F0919_10550 (A0A5M6CPH9)

Pathway: tricarboxylic acid cycle (carbohydrate metabolism) in Taibaiella lutea.
